Lipopolysaccharide biosynthesis in Chitinophaga cymbidii

Class: Bacterial outer membrane biogenesis. Proteins placed by automatic annotation (unreviewed entries).

Member: 3-deoxy-8-phosphooctulonate synthase (EC 2.5.1.55). Genes: CCY01nite_00220 (A0A512RDI3)
  D-arabinose 5-phosphate + phosphoenolpyruvate + H2O = 3-deoxy-alpha-D-manno-2-octulosonate-8-phosphate + phosphate [RHEA:14053]
